Organism: Campylobacter coli JV20
Category: Metabolite Pathway / Metabolic
Propagated by homology from SMP0000957

Description
Starting from L-threonine, this compound is deaminated through a threonine deaminase resulting in a hydrogen ion, a water molecule and a (2z)-2-aminobut-2-enoate. The latter compound then isomerizes to a 2-iminobutanoate, This compound then reacts spontaneously with hydrogen ion and a water molecule resulting in a ammonium and a 2-Ketobutyric acid. The latter compound interacts with CoA through a pyruvate formate-lyase / 2-ketobutyrate formate-lyase resulting in a formic acid and a propionyl-CoA. Propionyl-CoA can then be processed either into a 2-methylcitric acid or into a propanoyl phosphate. Propionyl-CoA interacts with oxalacetic acid and a water molecule through a 2-methylcitrate synthase resulting in a hydrogen ion, a CoA and a 2-Methylcitric acid.The latter compound is dehydrated through a 2-methylcitrate dehydratase resulting in a water molecule and cis-2-methylaconitate. The latter compound is then dehydrated by a bifunctional aconitate hydratase 2 and 2-methylisocitrate dehydratase resulting in a water molecule and methylisocitric acid. The latter compound is then processed by 2-methylisocitrate lyase resulting in a release of succinic acid and pyruvic acid. Succinic acid can then interact with a propionyl-CoA through a propionyl-CoA:succinate CoA transferase resulting in a propionic acid and a succinyl CoA. Succinyl-CoA is then isomerized through a methylmalonyl-CoA mutase resulting in a methylmalonyl-CoA. This compound is then decarboxylated through a methylmalonyl-CoA decarboxylase resulting in a release of Carbon dioxide and Propionyl-CoA. Propionyl-CoA interacts with a phosphate through a phosphate acetyltransferase / phosphate propionyltransferase resulting in a CoA and a propanoyl phosphate. Propionyl-CoA can react with a phosphate through a phosphate acetyltransferase / phosphate propionyltransferase resulting in a CoA and a propanoyl phosphate. The latter compound is then dephosphorylated through a ADP driven acetate kinase/propionate kinase protein complex resulting in an ATP and Propionic acid. Propionic acid can be processed by a reaction with CoA through a ATP-driven propionyl-CoA synthetase resulting in a pyrophosphate, an AMP and a propionyl-CoA.

Proteins
ATP synthase subunit alpha; Pyruvate dehydrogenase

Genes in the diagram
atpA

Compounds and other labels in the diagram
 (2Z)-2-aminobut-2-enoate; 2-iminobutanoate; 2-Ketobutyric acid; 2-Methylcitric acid; 4Fe-4S; Adenosine diphosphate; Adenosine monophosphate; Adenosine triphosphate; Adenosylcobalamin; Ammonium; Carbon dioxide; cis-2-Methylaconitate; Coenzyme A; Formic acid; Hydrogen Ion; L-Threonine; Magnesium; Methylisocitric acid; Methylmalonyl-CoA; Oxalacetic acid; Phosphate; propanoyl phosphate; Propionic acid; Propionyl-CoA; Pyrophosphate; Pyruvic acid; Succinic acid; Succinyl-CoA; Water

Reactions among these elements
1.  (2Z)-2-aminobut-2-enoate => 2-iminobutanoate
2. 2-iminobutanoate + Water + Hydrogen Ion => Ammonium + 2-Ketobutyric acid

Pathway: Propanoate Metabolism (SMP0448406)